EMBL GEMs Brachybacterium muris UCD AY4: Amino Acid Metabolism
Organism: Brachybacterium muris UCD AY4
3 reactions and 4 genes.
The model file names no subsystems; reactions are grouped by the subsystem or pathway that their identifiers have in BiGG, VMH, KEGG or MetaCyc, so a group may be only a fragment of its pathway.

- L-Alanine + H2O + NAD+ -> H+ + NADH + Ammonium + Pyruvate in the cytosol. L-alanine dehydrogenase (EC 1.4.1.1), encoded by WP_017823626.1.
- L-Glutamate 5-semialdehyde + H2O + NAD+ -> L-Glutamate + 2 H+ + NADH in the cytosol. PUTA3 (EC 1.2.1.88), encoded by WP_017822392.1.
- N2-Acetyl-L-ornithine + L-Glutamate <-> N-Acetyl-L-glutamate + Ornithine in the cytosol. Ornithine transacetylase (EC 2.3.1.35), encoded by WP_017823804.1 or WP_017824701.1.

Genes: WP_017823626.1, WP_017823804.1, WP_017824701.1, WP_017822392.1